Biosynthesis of various siderophores - Enterobacter chuandaensis
KEGG pathway echu00975
Organism: Enterobacter chuandaensis (Prokaryotes > Bacteria > Enterobacteria > Enterobacter)
Derived from the reference map by orthology, which does not show that the pathway is active here.
Only part of this genome's gene assignments is listed here.
Class: Metabolism > Biosynthesis of other secondary metabolites

[Reactions]
  Links L-Aspartate 4-semialdehyde and L-2,4-Diaminobutanoate. L-Glutamate + L-Aspartate 4-semialdehyde <=> 2-Oxoglutarate + L-2,4-Diaminobutanoate (R06977, EC 2.6.1.76). Catalysed by diaminobutyrate-2-oxoglutarate transaminase: RQP59_15900.
